EMBL GEMs Dasania marina DSM 21967: Lipopolysaccharide Biosynthesis / Recycling
Organism: Dasania marina DSM 21967
36 reactions and 19 genes.
The model file names no subsystems; reactions are grouped by the subsystem or pathway that their identifiers have in BiGG, VMH, KEGG or MetaCyc, so a group may be only a fragment of its pathway.

1. 3-deoxy -D-manno-octulosonic -acid 8-phosphate synthase (KDOPS), EC 2.5.1.55
   D-Arabinose 5-phosphate + H2O + Phosphoenolpyruvate => 3-Deoxy-D-manno-octulosonate 8-phosphate + Phosphate  (cytosol)
   Genes: WP_019530505.1

2. 3-deoxy-manno-octulosonate-8-phosphatase (KDOPP), EC 3.1.3.45
   H2O + 3-Deoxy-D-manno-octulosonate 8-phosphate => 3-Deoxy-D-manno-2-octulosonate + Phosphate  (cytosol)

3. 3-deoxy-manno-octulosonate cytidylyltransferase (KDOCT2), EC 2.7.7.38
   CTP + 3-Deoxy-D-manno-2-octulosonate => CMP-3-deoxy-D-manno-octulosonate + Diphosphate  (cytosol)
   Genes: WP_019530253.1

4. 3-deoxy-D-manno-octulosonic acid transferase (MOAT), EC 2.4.99.12
   CMP-3-deoxy-D-manno-octulosonate + 2,3,2'3'-Tetrakis(beta-hydroxymyristoyl)-D-glucosaminyl-1,6-beta-D-glucosamine 1,4'-bisphosphate => CMP + H+ + KDO-lipid IV(A)  (cytosol)
   Genes: WP_019528403.1

5. 3-deoxy-D-manno-octulosonic acid transferase (MOAT2), EC 2.4.99.13
   CMP-3-deoxy-D-manno-octulosonate + KDO-lipid IV(A) => CMP + H+ + KDO(2)-lipid IV(A)  (cytosol)
   Genes: WP_019528403.1

6. Endotoxin Synthesis (lauroyl transferase) (EDTXS1), EC 2.3.1.241
   Dodecanoyl-ACP (n-C12:0ACP) + KDO(2)-lipid IV(A) => Acyl carrier protein + KDO(2)-lipid IV(A) with laurate  (cytosol)

7. UDP-N-acetylglucosamine acyltransferase (UAGAAT), EC 2.3.1.129
   (R)-3-Hydroxytetradecanoyl-[acyl-carrier protein] + UDP-N-acetyl-D-glucosamine <=> Acyl carrier protein + UDP-3-O-(3-hydroxytetradecanoyl)-N-acetylglucosamine  (cytosol)
   Genes: WP_019530512.1 or (WP_019530303.1 and WP_019530512.1)

8. UDP-3-O-acetylglucosamine deacetylase (UHGADA), EC 3.5.1.108
   H2O + UDP-3-O-(3-hydroxytetradecanoyl)-N-acetylglucosamine => Acetate + UDP-3-O-(3-hydroxytetradecanoyl)-D-glucosamine  (cytosol)
   Genes: WP_019531248.1

9. UDP-3-O-(3-hydroxymyristoyl)glucosamine acyltransferase (U23GAAT), EC 2.3.1.191
   (R)-3-Hydroxytetradecanoyl-[acyl-carrier protein] + UDP-3-O-(3-hydroxytetradecanoyl)-D-glucosamine => Acyl carrier protein + H+ + UDP-2,3-bis(3-hydroxytetradecanoyl)glucosamine  (cytosol)
   Genes: WP_019530514.1

10. Lipid A disaccaride synthase (LPADSS), EC 2.4.1.182
   2,3-Bis(3-hydroxytetradecanoyl)-beta-D-glucosaminyl 1-phosphate + UDP-2,3-bis(3-hydroxytetradecanoyl)glucosamine => H+ + Lipid A Disaccharide + UDP  (cytosol)
   Genes: WP_019530511.1

11. Tetraacyldisaccharide 4'kinase (TDSK), EC 2.7.1.130
   ATP + Lipid A Disaccharide => ADP + H+ + 2,3,2'3'-Tetrakis(beta-hydroxymyristoyl)-D-glucosaminyl-1,6-beta-D-glucosamine 1,4'-bisphosphate  (cytosol)
   Genes: WP_019530254.1

12. UDP-sugar hydrolase (USHD), EC 3.6.1.54
   H2O + UDP-2,3-bis(3-hydroxytetradecanoyl)glucosamine => 2 H+ + 2,3-Bis(3-hydroxytetradecanoyl)-beta-D-glucosaminyl 1-phosphate + UMP  (cytosol)
   Genes: WP_019530345.1

13. Endotoxin Synthesis (myristoyl transferase) (EDTXS2), EC 2.3.1.243
   KDO(2)-lipid IV(A) with laurate + Myristoyl-ACP (n-C14:0ACP) => Acyl carrier protein + KDO(2)-lipid (A)  (cytosol)

14. Heptosyltransferase I (LPS core synthesis) (HEPT1), EC 2.4
   ADP-L-glycero-D-manno-heptose + KDO(2)-lipid (A) => ADP + H+ + Heptosyl-kdo2-lipidA  (cytosol)
   Genes: WP_019528811.1

15. Heptosyltransferase II (LPS core synthesis) (HEPT2), EC 2
   ADP-L-glycero-D-manno-heptose + Heptosyl-kdo2-lipidA => ADP + H+ + Heptosyl-heptosyl-kdo2-lipidA  (cytosol)
   Genes: WP_019528810.1

16. Glucosyltransferase (LPS core synthesis) (glucosyl-(1->4Hep1)-heptosyl-(1->3)-heptosyl-(1->5)-kdo2-lipidA) (GLCTR4)
   Heptosyl-heptosyl-kdo2-lipidA + UDPglucose => H+ + UDP + Glucosyl-heptosyl-heptosyl-kdo2-lipidA  (cytosol)

17. Heptosyltransferase (LPS core synthesis) (heptosyl-(1->3Hep2)-glucosyl-(1->4Hep1)-heptosyl-(1->3)-heptosyl-(1->5)-kdo2-lipidA) (HEPT5)
   ADP-L-glycero-D-manno-heptose + Glucosyl-heptosyl-heptosyl-kdo2-lipidA => ADP + H+ + Heptosyl-glucosyl-heptosyl-heptosyl-kdo2-lipidA  (cytosol)

18. Geobacter metallireucens modelified lipid A transport via ABC system (periplasm) (GM1LIPAabcpp)
   ATP [cytosol] + H2O [cytosol] + Heptosyl-glucosyl-heptosyl-heptosyl-kdo2-lipidA [cytosol] => ADP [cytosol] + H+ [cytosol] + Phosphate [cytosol] + Heptosyl-glucosyl-heptosyl-heptosyl-kdo2-lipidA [periplasm]
   Genes: WP_019529504.1

19. 4-amino-4-deoxy-L-arabinotransferase (LPS lipid A modification, periplasmic face of membrane)) (LA4NTGM1pp)
   Undecaprenyl phosphate-4-amino-4-deoxy-L-arabinose + Heptosyl-glucosyl-heptosyl-heptosyl-kdo2-lipidA => Undecaprenyl phosphate + 4-Amino-4-deoxy-L-arabinose modified core oligosaccharide lipid A (G. metallireducens, variant 1)  (periplasm)

20. G. metallireducens core lipid A transport via ABC system (periplasm to extracellular) (GM1LIPAabctex)
   ATP [cytosol] + H2O [cytosol] + 4-Amino-4-deoxy-L-arabinose modified core oligosaccharide lipid A (G. metallireducens, variant 1) [periplasm] => ADP [cytosol] + H+ [cytosol] + Phosphate [cytosol] + 4-Amino-4-deoxy-L-arabinose modified core oligosaccharide lipid A (G. metallireducens, variant 1) [extracellular space]

21. Undecaprenyl phosphate transport (cytoplasm to periplasm) (UDCPPtppi)
   Undecaprenyl phosphate [periplasm] => Undecaprenyl phosphate [cytosol]

22. Lipid A transport via ABC system (periplasm) (LIPAabcpp)
   ATP [cytosol] + H2O [cytosol] + KDO(2)-lipid (A) [cytosol] => ADP [cytosol] + H+ [cytosol] + Phosphate [cytosol] + KDO(2)-lipid (A) [periplasm]
   Genes: WP_019529504.1

23. Phosphoethanolamine transferase (c-C16:1) (PETNT161pp)
   KDO(2)-lipid (A) + Phosphatidylethanolamine (dihexadec-9enoyl, n-C16:1) => 1,2-Diacyl-sn-glycerol (dihexadec-9-enoyl, n-C16:1) + Phosphoethanolamine KDO(2)-lipid (A)  (periplasm)
   Genes: WP_019530872.1

24. Phosphoethanolamine lipid A transport via vector (periplasm to extracellular) (ENLIPAtex)
   Phosphoethanolamine KDO(2)-lipid (A) [periplasm] => Phosphoethanolamine KDO(2)-lipid (A) [extracellular space]

25. Endotoxin Synthesis (palmitoleoyl ACP) (EDTXS3)
   Cis-hexadec-9-enoyl-[acyl-carrier protein] (n-C16:1) + KDO(2)-lipid IV(A) => Acyl carrier protein + KDO(2)-lipid IV(A) with palmitoleoyl  (cytosol)
   Genes: WP_019528693.1

26. Endotoxin Synthesis (myristoyl transferase) (EDTXS4)
   KDO(2)-lipid IV(A) with palmitoleoyl + Myristoyl-ACP (n-C14:0ACP) => Acyl carrier protein + Cold adapted KDO(2)-lipid (A)  (cytosol)

27. Lipid (cold) A transport via ABC system (periplasm) (LIPACabcpp)
   ATP [cytosol] + H2O [cytosol] + Cold adapted KDO(2)-lipid (A) [cytosol] => ADP [cytosol] + H+ [cytosol] + Phosphate [cytosol] + Cold adapted KDO(2)-lipid (A) [periplasm]
   Genes: WP_019529504.1

28. Cold lipid A transport via vector (periplasm to extracellular) (CLIPAtex)
   Cold adapted KDO(2)-lipid (A) [periplasm] => Cold adapted KDO(2)-lipid (A) [extracellular space]

29. Sedoheptulose 7-phosphate isomerase (S7PI), EC 5.3.1.28
   Sedoheptulose 7-phosphate => D-Glycero-D-manno-heptose 7-phosphate  (cytosol)
   Genes: WP_019531270.1

30. D-glycero-D-manno-heptose 7-phosphate kinase (GMHEPK)
   ATP + D-Glycero-D-manno-heptose 7-phosphate => ADP + D-Glycero-D-manno-heptose 1,7-bisphosphate + H+  (cytosol)
   Genes: WP_019528835.1

31. D-glycero-D-manno-heptose 1,7-bisphosphate phosphatase (GMHEPPA)
   D-Glycero-D-manno-heptose 1,7-bisphosphate + H2O => D-Glycero-D-manno-heptose 1-phosphate + Phosphate  (cytosol)

32. D-glycero-D-manno-hepose 1-phosphate adenyltransferase (GMHEPAT), EC 2.7.7.70
   ATP + D-Glycero-D-manno-heptose 1-phosphate + H+ => ADP-D-glycero-D-manno-heptose + Diphosphate  (cytosol)
   Genes: WP_019528835.1

33. ADP-D-glycero-D-manno-heptose epimerase (AGMHE), EC 5.1.3.20
   ADP-D-glycero-D-manno-heptose => ADP-L-glycero-D-manno-heptose  (cytosol)

34. UDP-glucuronate C-4'' decarboxylase (UDPGDC), EC 1.1.1.305
   NAD+ + UDP-D-glucuronate => CO2 + NADH + UDP-4-keto-pyranose  (cytosol)
   Genes: WP_019530911.1

35. UDP-4''-ketopentose:UDP-4-amino-4-deoxy-L-arabinose aminotransferase (UDPKAAT), EC 2.6.1.87
   L-Glutamate + UDP-4-keto-pyranose <=> 2-Oxoglutarate + Uridine 5''-diphospho-{beta}-4-deoxy-4-amino-L-arabinose  (cytosol)
   Genes: WP_019528832.1

36. Transport (cytoplasm to periplasm) (ULA4Ntppi)
   Undecaprenyl phosphate-4-amino-4-deoxy-L-arabinose [cytosol] => Undecaprenyl phosphate-4-amino-4-deoxy-L-arabinose [periplasm]

Genes: WP_019528693.1, WP_019529504.1, WP_019528835.1, WP_019528811.1, WP_019528810.1, WP_019530253.1, WP_019530505.1, WP_019530511.1, WP_019528403.1, WP_019530872.1, WP_019531270.1, WP_019530254.1, WP_019530514.1, WP_019530512.1, WP_019530303.1, WP_019530911.1, WP_019528832.1, WP_019531248.1, WP_019530345.1